UDP-alpha-D-glucuronate biosynthesis in Brevibacillus fortis

Class: Nucleotide-sugar biosynthesis. Proteins placed by automatic annotation (unreviewed entries).

Sub-pathway: UDP-alpha-D-glucuronate from UDP-alpha-D-glucose
Step 1 of 1: UDP-glucose 6-dehydrogenase (EC 1.1.1.22). Genes: C7R93_03415 (A0A2P7VKI5)
  UDP-alpha-D-glucose + 2 NAD(+) + H2O = UDP-alpha-D-glucuronate + 2 NADH + 3 H(+) [RHEA:23596]
